1858794.9 (emmamglass/ProbioticsAndWomensHealth): Nitrotoluene degradation
Organism: Mycobacterium talmoniae
6 reactions and 5 genes.
The model file names no subsystems; reactions are grouped by the subsystem or pathway that their identifiers have in BiGG, VMH, KEGG or MetaCyc, so a group may be only a fragment of its pathway.
Gene identifiers with a prefix, such as sfi:SFUL_1439, appear to be sequence matches in KEGG and can belong to other species.

- Trinitrotoluene + 2 NADPH + 2 H+ ⇌ 4-Hydroxylamino-2,6-dinitrotoluene + H2O + 2 NADP in the cytosol. rxn07804 (EC 1.-.-.-), encoded by sfi:SFUL_1439 or bmyc:DJ92_609.
- 2 NADH + 2 H+ + Trinitrotoluene ⇌ H2O + 2 NAD + 4-Hydroxylamino-2,6-dinitrotoluene in the cytosol. rxn07807 (EC 1.-.-.-), encoded by sfi:SFUL_1439 or bmyc:DJ92_609.
- 2 NADH + 2 H+ + Trinitrotoluene ⇌ 2-Hydroxylamino-4,6-dinitrotoluene + H2O + 2 NAD in the cytosol. rxn07832 (EC 1.-.-.-), encoded by sfi:SFUL_1439 or bmyc:DJ92_609.
- 2,4-DNT + NADH + O2 + H+ ⇌ 4-Methyl-5-nitrocatechol + NAD + Nitrite in the cytosol. R09233 (EC 1.14.12.-, 1.14.12.24), encoded by bana:BARAN1_0305.
- NADPH + O2 + 4-Methyl-5-nitrocatechol ⇌ 2-Hydroxy-5-methyl-1,4-benzoquinone + H2O + NADP + Nitrite in the cytosol. R09234 (EC 1.13.12.-), encoded by ag:ABC00744.
- 2,4-Diamino-6-nitrotoluene + Acetyl-CoA → 4-Acetamido-2-amino-6-nitrotoluene + CoA in the cytosol. acetyl-CoA:2,4-diamino-6-nitrotoluene N-acetyltransferase (EC 2.3.1.5), encoded by mjd:JDM601_0190.

Genes: sfi:SFUL_1439, bmyc:DJ92_609, bana:BARAN1_0305, ag:ABC00744, mjd:JDM601_0190